# Protein modification > cysteine disulfide formation > mitochondrion > disulfide carrier protein (MIA40)

Organism: Calamus simplicifolius
Source: MapMan bin assignment (PLAZA 5.0)

Genes assigned to this bin (1):
- CALSI_Maker00020514

Identifier: 18.12.3.2
Parent bin: Protein modification > cysteine disulfide formation > mitochondrion
